AMP biosynthesis via salvage pathway in Micromonospora olivasterospora

Class: Purine metabolism. Proteins placed by automatic annotation (unreviewed entries).

Sub-pathway: AMP from ADP
Step 1 of 1: adenylate kinase (EC 2.7.4.3). Genes: adk (JD77_01559, A0A562I7A9)
  AMP + ATP = 2 ADP [RHEA:12973]

Sub-pathway: AMP from adenine
Step 1 of 1: adenine phosphoribosyltransferase (EC 2.4.2.7). Genes: apt (JD77_04460, A0A562IEL5)
  AMP + diphosphate = 5-phospho-alpha-D-ribose 1-diphosphate + adenine [RHEA:16609]
